LPS lipid A biosynthesis in Rarobacter incanus

Class: Bacterial outer membrane biogenesis. Proteins placed by automatic annotation (unreviewed entries).

Member: UDP-N-acetylglucosamine diphosphorylase (EC 2.7.7.23); glucosamine-1-phosphate N-acetyltransferase (EC 2.3.1.157). Genes: glmU (FB389_1679, A0A542SQU1)
  N-acetyl-alpha-D-glucosamine 1-phosphate + UTP + H(+) = UDP-N-acetyl-alpha-D-glucosamine + diphosphate [RHEA:13509]
  alpha-D-glucosamine 1-phosphate + acetyl-CoA = N-acetyl-alpha-D-glucosamine 1-phosphate + CoA + H(+) [RHEA:13725]
